Reactions with no subsystem in Selenomonas ruminantium AC2024
Subsystem of AGORA2 Selenomonas ruminantium AC2024, a genome-scale metabolic model of Selenomonas ruminantium AC2024, version 2.01. It holds 21 reactions and 11 genes.

1. ATP synthase (four protons for one ATP), periplasmatic
   ADP [cytosol] + 4 H+ [periplasm] + phosphate [cytosol] -> ATP [cytosol] + H2O [cytosol] + 3 H+ [cytosol]

2. cytochrome oxidase bd (ubiquinol-8: 2 protons), periplasmatic
   2 H+ [cytosol] + 0.5 O2 [cytosol] + Ubiquinol-8 [cytosol] -> H2O [cytosol] + 2 H+ [periplasm] + Ubiquinone-8 [cytosol]

3. formate dehydrogenase (quinone-8: 2 protons), periplasmatic
   Formate [cytosol] + 3 H+ [cytosol] + Ubiquinone-8 [cytosol] -> CO2 [cytosol] + 2 H+ [periplasm] + Ubiquinol-8 [cytosol]

4. flavin reductase (NAD), EC 1.5.1.36, 1.5.1.41
   H+ + NADH + Riboflavin -> NAD+ + Reduced riboflavin  (cytosol)
   Genes: g.242786.CDS.2268
   MetaNetX MNXR82867

5. hydrogen:ferredoxin oxidoreductase, EC 1.12.7.2
   Reduced ferredoxin -> Oxidized ferredoxin + Hydrogen  (cytosol)

6. hydrogenase (ubiquinone-8: 2 protons), periplasmatic
   Hydrogen [cytosol] + 2 H+ [cytosol] + Ubiquinone-8 [cytosol] -> 2 H+ [periplasm] + Ubiquinol-8 [cytosol]

7. Hydrogenase (menaquinone8: 2 protons), periplasmatic
   Hydrogen [cytosol] + 2 H+ [cytosol] + Menaquinone 8 [cytosol] -> 2 H+ [periplasm] + Menaquinol 8 [cytosol]

8. cytochrome oxidase bd (menaquinol-8: 2 protons), periplasmatic
   2 H+ [cytosol] + Menaquinol 8 [cytosol] + 0.5 O2 [cytosol] -> H2O [cytosol] + 2 H+ [periplasm] + Menaquinone 8 [cytosol]

9. NADH dehydrogenase (menaquinone-8 & 0 protons), EC 1.6.5.3
   H+ + Menaquinone 8 + NADH -> Menaquinol 8 + NAD+  (cytosol)
   Genes: g.242786.CDS.1596
   MetaNetX MNXR83428

10. Dimethyl sulfoxide reductase (Menaquinol 8), EC 1.8.5.3
   Dimethyl sulfoxide + Menaquinol 8 -> Dimethyl sulfide + H2O + Menaquinone 8  (cytosol)
   Genes: (g.242786.CDS.173 or g.242786.CDS.659) and (g.242786.CDS.70 or g.242786.CDS.945) and (g.242786.CDS.913 or g.242786.CDS.766)
   MetaNetX MNXR26703

11. biomass343
   0.0030965 10-Formyltetrahydrofolate + 0.0030965 2-Demethylmenaquinone 8 + 0.0030965 5-Methyltetrahydrofolate + 0.0030965 acyl carrier protein + 0.025011 Peptidoglycan polymer (n subunits) + 0.0030965 Adenosylcobalamin + 0.42793 L-alanine + 0.0030965 S-Adenosyl-L-methionine + 0.2467 L-arginine + 0.20083 L-asparagine + 0.20083 L-aspartate + 40.1102 ATP + 0.0030965 calcium(2+) + 0.0030965 Chloride + 0.010648 cardiolipin (tetraoctadecanoyl, n-C18:0) + 0.010648 cardiolipin (14-methyl-hexadecanoyl, anteiso-C17) + 0.010648 cardiolipin (15-methyl-hexadecanoyl, iso-C17) + 0.0030965 CoA + 0.0030965 Co2+ + 0.025011 core oligosaccharide lipid A + 0.084104 CTP + 0.0030965 Cu2+ + 0.076146 L-cysteine + 0.016051 dATP + 0.01599 dCTP + 0.01599 dGTP + DNA replication + 0.02504 dTDP-L-rhamnose + 0.016051 dTTP + 0.0030965 FAD + 0.0030965 Fe2+ + 0.0030965 Fe3+ + 0.21909 L-glutamine + 0.21909 L-glutamate + 0.50987 Glycine + 0.0030965 Reduced glutathione + 0.13541 GTP + 35.5403 H2O + 0.079264 L-histidine + 0.2418 L-isoleucine + 0.0030965 potassium + 0.02504 KDO(2)-lipid IV(A) with laurate + 0.37539 L-leucine + 0.28544 L-lysine + 0.1278 L-methionine + 0.0030965 magnesium + 0.0030965 Mn2+ + 0.0030965 Menaquinone 8 + 0.0030965 NAD+ + 0.0030965 NADP+ + 0.010648 phosphatidylethanolamine (dioctadecanoyl, n-C18:0) + 0.010648 Phosphatidylethanolamine (14-methyl-hexadecanoyl, anteiso-C17) + 0.010648 Phosphatidylethanolamine (15-methyl-hexadecanoyl, iso-C17) + 0.010648 Phosphatidylglycerol (dioctadecanoyl, n-C18:0) + 0.010648 Phosphatidylglycerol (14-methyl-hexadecanoyl, anteiso-C17) + 0.010648 Phosphatidylglycerol (15-methyl-hexadecanoyl, iso-C17) + 0.15452 L-phenylalanine + 0.0030965 Protoheme + 0.18435 L-proline + Protein biosynthesis + 0.0030965 Putrescine + 0.0030965 Pyridoxal 5-phosphate + 0.0030965 Ubiquinone-8 + 0.0030965 Riboflavin + RNA transcription + 0.17946 L-serine + 0.0030965 Siroheme + 0.0030965 sulfate + 0.0030965 Spermidine + 0.0030965 5,6,7,8-Tetrahydrofolate + 0.0030965 Thiamine diphosphate + 0.21107 L-threonine + 0.047202 L-tryptophan + 0.12068 L-tyrosine + 0.025011 Undecaprenyl diphosphate + 0.090832 UTP + 0.35223 L-valine + 0.0030965 Zinc -> 0.025011 Peptidoglycan polymer (n-1 subunits) + 40 ADP + 0.0030965 apoprotein + Produced biomass + 0.0030965 Cobinamide + 0.0030965 5,6-Dimethylbenzimidazole + 40 H+ + 39.9969 phosphate + 0.4846 Diphosphate  (cytosol)

12. Nitrate reductase (Menaquinol-8), periplasmatic
   2 H+ [cytosol] + Menaquinol 8 [cytosol] + Nitrate [cytosol] -> H2O [cytosol] + 2 H+ [periplasm] + Menaquinone 8 [cytosol] + Nitrite [cytosol]

13. Cytochrome c nitrite reductase, EC 1.7.2.2
   6 Ferricytochrome c + 2 H2O + Ammonium <-> 6 Ferrocytochrome C + 8 H+ + Nitrite  (cytosol)
   Genes: g.242786.CDS.729
   MetaNetX MNXR93873

14. Trimethylamine N-oxide reductase (menaquinol 8), EC 1.6.6.9
   H+ + Menaquinol 8 + Trimethylamine N-oxide -> H2O + Menaquinone 8 + trimethylamine  (cytosol)
   Genes: (g.242786.CDS.70 or g.242786.CDS.945) and (g.242786.CDS.173 or g.242786.CDS.659) and (g.242786.CDS.766 or g.242786.CDS.913)
   MetaNetX MNXR26708

15. Hydrogenase (Demethylmenaquinone-8: 2 protons), EC 1.12.99.6
   2-Demethylmenaquinone 8 + Hydrogen -> 2-Demethylmenaquinol 8  (cytosol)
   Genes: g.242786.CDS.777 and g.242786.CDS.297
   MetaNetX MNXR69268

16. Dimethyl sulfoxide reductase (Demethylmenaquinol 8), EC 1.8.5.3
   2-Demethylmenaquinol 8 + Dimethyl sulfoxide -> 2-Demethylmenaquinone 8 + Dimethyl sulfide + H2O  (cytosol)
   Genes: (g.242786.CDS.913 or g.242786.CDS.766) and (g.242786.CDS.659 or g.242786.CDS.173) and (g.242786.CDS.945 or g.242786.CDS.70)
   MetaNetX MNXR26772

17. NADH dehydrogenase (demethylmenaquinone-8 & 0 protons), EC 1.6.5.3
   2-Demethylmenaquinone 8 + H+ + NADH -> 2-Demethylmenaquinol 8 + NAD+  (cytosol)
   Genes: g.242786.CDS.1596
   MetaNetX MNXR26765

18. Trimethylamine N-oxide reductase (demethylmenaquinol 8), EC 1.6.6.9
   2-Demethylmenaquinol 8 + H+ + Trimethylamine N-oxide -> 2-Demethylmenaquinone 8 + H2O + trimethylamine  (cytosol)
   Genes: (g.242786.CDS.913 or g.242786.CDS.766) and (g.242786.CDS.70 or g.242786.CDS.945) and (g.242786.CDS.659 or g.242786.CDS.173)
   MetaNetX MNXR26771

19. NADH dehydrogenase (ubiquinone-8 ), EC 1.6.5.3
   H+ + NADH + Ubiquinone-8 -> NAD+ + Ubiquinol-8  (cytosol)
   Genes: g.242786.CDS.1596
   MetaNetX MNXR83430

20. NADH dehydrogenase (ubiquinone-8 & 3.5 protons), periplasmatic
   4.5 H+ [cytosol] + NADH [cytosol] + Ubiquinone-8 [cytosol] -> 3.5 H+ [periplasm] + NAD+ [cytosol] + Ubiquinol-8 [cytosol]

21. Nitrate reductase (Ubiquinol-8), periplasmatic
   2 H+ [cytosol] + Nitrate [cytosol] + Ubiquinol-8 [cytosol] -> H2O [cytosol] + 2 H+ [periplasm] + Nitrite [cytosol] + Ubiquinone-8 [cytosol]

Genes: g.242786.CDS.173, g.242786.CDS.659, g.242786.CDS.70, g.242786.CDS.945, g.242786.CDS.913, g.242786.CDS.766, g.242786.CDS.2268, g.242786.CDS.777, g.242786.CDS.297, g.242786.CDS.1596, g.242786.CDS.729